L-arginine biosynthesis in Vitreimonas silvestris

Class: Amino-acid biosynthesis. Proteins placed by automatic annotation (unreviewed entries).

Sub-pathway: N(2)-acetyl-L-ornithine from L-glutamate
Step 1 of 4: amino-acid N-acetyltransferase (EC 2.3.1.1); glutamate N-acetyltransferase (EC 2.3.1.35). Genes: argJ (DSM104635_03280, A0A6I6MQI1)
  L-glutamate + acetyl-CoA = N-acetyl-L-glutamate + CoA + H(+) [RHEA:24292]
  N(2)-acetyl-L-ornithine + L-glutamate = N-acetyl-L-glutamate + L-ornithine [RHEA:15349]
Step 2 of 4: acetylglutamate kinase (EC 2.7.2.8). Genes: argB (DSM104635_01255, A0A6I6MNT6)
  N-acetyl-L-glutamate + ATP = N-acetyl-L-glutamyl 5-phosphate + ADP [RHEA:14629]
Step 3 of 4: N-acetyl-gamma-glutamyl-phosphate reductase (EC 1.2.1.38). Genes: argC (DSM104635_02115, A0A6I6MR58)
  N-acetyl-L-glutamate 5-semialdehyde + phosphate + NADP(+) = N-acetyl-L-glutamyl 5-phosphate + NADPH + H(+) [RHEA:21588]

Sub-pathway: carbamoyl phosphate from bicarbonate
Step 1 of 1: carbamoyl-phosphate synthase (glutamine-hydrolyzing) (EC 6.3.5.5). Genes: carA (DSM104635_03118, A0A6I6MM06)
  hydrogencarbonate + L-glutamine + 2 ATP + H2O = carbamoyl phosphate + L-glutamate + 2 ADP + phosphate + 2 H(+) [RHEA:18633]
  L-glutamine + H2O = L-glutamate + NH4(+) [RHEA:15889]
Step 1 of 1: carbamoyl-phosphate synthase (glutamine-hydrolyzing) (EC 6.3.5.5); carbamoyl-phosphate synthase (ammonia) (EC 6.3.4.16). Genes: carB (DSM104635_03147, A0A6I6MNM1)
  hydrogencarbonate + L-glutamine + 2 ATP + H2O = carbamoyl phosphate + L-glutamate + 2 ADP + phosphate + 2 H(+) [RHEA:18633]
  hydrogencarbonate + NH4(+) + 2 ATP = carbamoyl phosphate + 2 ADP + phosphate + 2 H(+) [RHEA:18029]

Sub-pathway: L-arginine from L-ornithine and carbamoyl phosphate
Step 2 of 3: argininosuccinate synthase (EC 6.3.4.5). Genes: argG (DSM104635_03740, A0A6I6MMY8)
  L-citrulline + L-aspartate + ATP = 2-(N(omega)-L-arginino)succinate + AMP + diphosphate + H(+) [RHEA:10932]
Step 3 of 3: argininosuccinate lyase (EC 4.3.2.1). Genes: argH1 (DSM104635_02897, A0A6I6MPF9)
  2-(N(omega)-L-arginino)succinate = fumarate + L-arginine [RHEA:24020]
